A KEGG organism pathway
Organism: Dyadobacter pollutisoli (Prokaryotes > Bacteria > Bacteroidota > Dyadobacter)
Genes are placed on KEGG's reference pathway by orthology. The organism may not use every step.

Reactions
L-Tyrosine <=> 3-(4-Hydroxyphenyl)pyruvate. L-Tyrosine + 2-Oxoglutarate <=> 3-(4-Hydroxyphenyl)pyruvate + L-Glutamate (R00734, EC 2.6.1.1, 2.6.1.9). Catalysed by aspartate aminotransferase: ON006_24620; histidinol-phosphate aminotransferase: ON006_07560, hisC (ON006_10390), ON006_17430.
Prephenate => 3-(4-Hydroxyphenyl)pyruvate. Prephenate + NAD+ <=> 3-(4-Hydroxyphenyl)pyruvate + CO2 + NADH + H+ (R01728, EC 1.3.1.12). Catalysed by prephenate dehydrogenase: ON006_21345.

This pathway is Novobiocin biosynthesis - Dyadobacter pollutisoli.
KEGG pathway dpf00401
Class: Metabolism > Biosynthesis of other secondary metabolites
